Organism: Olea europaea

Inferred computationally, by protein orthology, from the curated rice pathway; names of forms and residue numbers follow that pathway's proteins.

Steps (the source gives no order; links and order are inferred where one step's product is used by another):

Step 1. GID1 binds GA4
GA4 [cytosol] + Homologues of GID1 (LOC_Os05g33730) [cytosol] → GA-GID1 complex [nucleoplasm]
Where:
  GA4 = gibberellin A4
  Homologues of GID1 (LOC_Os05g33730) = any of OE9A097812, OE9A041062, OE9A018366, OE9A107402, OE9A112060, OE9A032292
  GA-GID1 complex = complex of GA4, Homologues of GID1 (LOC_Os05g33730)
Leads to: step 3, step 2

Step 2. Transport of GA-GID1 complex to nucleus
GA-GID1 complex → GA-GID1 complex
Compartment: nucleoplasm
Leads to: step 3

Step 3. GA-GID1 complex binds SLR1/DELLA like
GA-GID1 complex + Homologues of SLR1 → GID1-GA-DELLA complex
Compartment: nucleoplasm
Where:
  Homologues of SLR1 = any of OE9A011576, OE9A032653
  GID1-GA-DELLA complex = complex of GA-GID1 complex, Homologues of SLR1

Step 4. GID1-GA-DELLA/SLR1/GID2 polyubiquitination and degradation
GID1-GA-DELLA/SLR1/ GID2 [nucleoplasm] → polyubquitination and proteosomal degradation of DELLA/SLR1
Where:
  GID1-GA-DELLA/SLR1/ GID2 = complex of GID1-GA-DELLA complex, Ghost homologue of GID 2 (LOC_Os02g36974)

Step 5. IDD-like-regulated transcription
IDD like → IDD induced transcription
Compartment: nucleoplasm
Activators (+): Homologues of SLR1
Where:
  IDD like = any of Homologues of IDD like (LOC_Os01g09850), Homologues of IDD like (LOC_Os01g14010), Homologues of IDD like (LOC_Os01g39110), Homologues of IDD like (LOC_Os04g47860), Homologues of IDD like (LOC_Os08g36390)
  Homologues of IDD like (LOC_Os01g09850) = any of OE9A079435, OE9A000706
  Homologues of IDD like (LOC_Os01g14010) = any of OE9A113468, OE9A073529, OE9A097766, OE9A065337
  Homologues of IDD like (LOC_Os01g39110) = any of OE9A018429, OE9A062425, OE9A099870
  Homologues of IDD like (LOC_Os04g47860) = any of OE9A024484, OE9A105276, OE9A056792
  Homologues of IDD like (LOC_Os08g36390) = any of OE9A092814, OE9A014981, OE9A079543, OE9A074781, OE9A054510, OE9A114813, OE9A037995, OE9A056370

Step 6. PIF-like-regulated transcription
OE9A078915 → PIF regulated transcription
Compartment: nucleoplasm

Step 7. BZR/BES-regulated transcription
BZR/BES → BZR regulated transcription
Compartment: nucleoplasm
Negative regulators: Homologues of SLR1
Where:
  BZR/BES = any of Homologues of BES like (LOC_Os07g39220), OE9A000684
  Homologues of BES like (LOC_Os07g39220) = any of OE9A032959, OE9A017148, OE9A050266, OE9A069176

Genes (34): OE9A000684, OE9A000706, OE9A011576, OE9A014981, OE9A017148, OE9A018366, OE9A018429, OE9A024484, OE9A032292, OE9A032653, OE9A032959, OE9A037995, OE9A041062, OE9A050266, OE9A054510, OE9A056370, OE9A056792, OE9A062425, OE9A065337, OE9A069176, OE9A073529, OE9A074781, OE9A078915, OE9A079435, OE9A079543, OE9A092814, OE9A097766, OE9A097812, OE9A099870, OE9A105276, OE9A107402, OE9A112060, OE9A113468, OE9A114813

Pathway: Gibberellin signaling
Plant Reactome R-OEU-5679411; GO: gibberellin mediated signaling pathway (GO:0010476)

Part of: Hormone signaling, transport, and metabolism